L-homocysteine biosynthesis in Marinobacter confluentis

Class: Amino-acid biosynthesis. Proteins placed by automatic annotation (unreviewed entries).

Sub-pathway: L-homocysteine from S-adenosyl-L-homocysteine
Step 1 of 1: adenosylhomocysteinase (EC 3.13.2.1). Genes: ahcY (E5Q11_08865, A0A4Z1C065)
  S-adenosyl-L-homocysteine + H2O = L-homocysteine + adenosine [RHEA:21708]
